# Amino acid metabolism > biosynthesis > pyruvate family

Organism: Acer truncatum
Source: MapMan bin assignment (PLAZA 5.0)

Amino acid metabolism > biosynthesis > pyruvate family > alanine (1):
Atru.chr1.4154

Amino acid metabolism > biosynthesis > pyruvate family > pyruvate-derived amino acids (22):
- Atru.chr13.1967
- Atru.chr10.147
- Atru.chr4.1904
- Atru.chr12.1590
- Atru.chr3.1618
- Atru.chr4.1774
- Atru.chr10.1677
- Atru.chr13.895
- Atru.chr13.896
- Atru.chr3.1078
- Atru.chr8.1337
- Atru.chr6.2807
- Atru.chr5.2198
- Atru.chr1.240
- Atru.chr4.1907
- Atru.chr13.890
- Atru.chr1.241
- Atru.chr3.1910
- Atru.chr13.894
- Atru.chr10.144
- Atru.chr9.1286
- Atru.chr10.413

Identifier: 4.1.3
Parent bin: Amino acid metabolism > biosynthesis
Child terms with annotated genes: Amino acid metabolism > biosynthesis > pyruvate family > alanine (1); Amino acid metabolism > biosynthesis > pyruvate family > pyruvate-derived amino acids (22)
